Organism: Thalassotalea mangrovi. Proteins placed by automatic annotation (unreviewed entries).

Sub-pathway: pyridoxine 5'-phosphate from D-erythrose 4-phosphate
Step 1 of 5: erythrose-4-phosphate dehydrogenase (EC 1.2.1.72). Genes: epd (E8M12_10020, A0A4U1B4F8)
  D-erythrose 4-phosphate + NAD(+) + H2O = 4-phospho-D-erythronate + NADH + 2 H(+) [RHEA:12056]
Step 2 of 5: 4-phosphoerythronate dehydrogenase (EC 1.1.1.290). Genes: pdxB (E8M12_09640, A0A4U1B514)
  4-phospho-D-erythronate + NAD(+) = (R)-3-hydroxy-2-oxo-4-phosphooxybutanoate + NADH + H(+) [RHEA:18829]
Step 3 of 5: phosphoserine transaminase (EC 2.6.1.52). Genes: serC (E8M12_06615, A0A4U1B6C6)
  4-(phosphooxy)-L-threonine + 2-oxoglutarate = (R)-3-hydroxy-2-oxo-4-phosphooxybutanoate + L-glutamate [RHEA:16573]
  O-phospho-L-serine + 2-oxoglutarate = 3-phosphooxypyruvate + L-glutamate [RHEA:14329]
Step 4 of 5: 4-hydroxythreonine-4-phosphate dehydrogenase (EC 1.1.1.262). Genes: pdxA (E8M12_02985, A0A4U1B8E3)
  4-(phosphooxy)-L-threonine + NAD(+) = 3-amino-2-oxopropyl phosphate + CO2 + NADH [RHEA:32275]
Step 5 of 5: pyridoxine 5'-phosphate synthase (EC 2.6.99.2). Genes: pdxJ (E8M12_05995, A0A4U1B6M6)
  3-amino-2-oxopropyl phosphate + 1-deoxy-D-xylulose 5-phosphate = pyridoxine 5'-phosphate + phosphate + 2 H2O + H(+) [RHEA:15265]

Pathway: pyridoxine 5'-phosphate biosynthesis (cofactor biosynthesis) in Thalassotalea mangrovi.
